A KEGG organism pathway
Organism: Kangiella koreensis (Prokaryotes > Bacteria > other Gammaproteobacteria > Kangiella)
Derived from the reference map by orthology, which does not show that the pathway is active here.

Reactions:
* Selenate => Adenylyl selenate. ATP + Selenate <=> Diphosphate + Adenylyl selenate (R04929, EC 2.7.7.4). Catalysed by sulfate adenylyltransferase subunit 1: Kkor_0934; sulfate adenylyltransferase subunit 2: Kkor_0933.
* Se-Methyl-L-selenocysteine => Methaneselenol. Se-Methyl-L-selenocysteine + H2O <=> Pyruvate + Ammonia + Methaneselenol (R09366, EC 4.4.1.1). Catalysed by cystathionine gamma-lyase: Kkor_1765.
* L-Selenocysteine => L-Selenocystathionine. O-Phosphorylhomoserine + L-Selenocysteine <=> L-Selenocystathionine + Orthophosphate (R04944, EC 2.5.1.48). Catalysed by cystathionine gamma-synthase: Kkor_1612.
* Selenohomocysteine => L-Selenomethionine. Selenohomocysteine + 5-Methyltetrahydropteroyltri-L-glutamate <=> L-Selenomethionine + Tetrahydropteroyltri-L-glutamate (R09365, EC 2.1.1.13). Catalysed by 5-methyltetrahydrofolate--homocysteine methyltransferase: Kkor_1605.
* L-Selenomethionine => Methaneselenol. L-Selenomethionine + H2O <=> Methaneselenol + Ammonia + 2-Oxobutanoate (R04770, EC 4.4.1.1, 4.4.1.11). Catalysed by cystathionine gamma-lyase: Kkor_1765; methionine-gamma-lyase: Kkor_1449.
* L-Selenomethionine => Selenomethionyl-tRNA(Met). ATP + L-Selenomethionine + tRNA(Met) <=> AMP + Diphosphate + Selenomethionyl-tRNA(Met) (R04773, EC 6.1.1.10). Catalysed by methionyl-tRNA synthetase: Kkor_1692.
* L-Selenocysteine => L-Selenocystathionine. O-Succinyl-L-homoserine + L-Selenocysteine <=> L-Selenocystathionine + Succinate (R04946, EC 2.5.1.48). Catalysed by cystathionine gamma-synthase: Kkor_1612.
* Selenite => Hydrogen selenide. Hydrogen selenide + 3 NADP+ + 3 H2O <=> Selenite + 3 NADPH + 5 H+ (R03596, EC 1.8.1.9). Catalysed by thioredoxin reductase (NADPH): Kkor_1111.
* Methylselenic acid => Methaneselenol. 2 NADPH + 2 H+ + Methylselenic acid <=> 2 NADP+ + 2 H2O + Methaneselenol (R09372, EC 1.8.1.9). Catalysed by thioredoxin reductase (NADPH): Kkor_1111.

The pathway described above: Selenocompound metabolism - Kangiella koreensis
KEGG pathway kko00450
Class: Metabolism > Metabolism of other amino acids
